EMBL GEMs Alloactinosynnema album CPCC 201030: Transport, Outer Membrane
Organism: Alloactinosynnema album CPCC 201030
12 reactions and 3 genes.
The model file names no subsystems; reactions are grouped by the subsystem or pathway that their identifiers have in BiGG, VMH, KEGG or MetaCyc, so a group may be only a fragment of its pathway.

reaction | equation | compartment | EC | gene rule | PMID
3MBtex: 3-methylbutanoic acid transport via diffusion (extracellular to periplasm) | 3-Methylbutanoic acid [extracellular space] <-> 3-Methylbutanoic acid [periplasm] | several | - | WP_091382796.1 | -
4HBALDtex: 4-hydroxybenzaldehyde transport via diffusion (extracellular to periplasm) | 4-Hydroxybenzaldehyde [extracellular space] <-> 4-Hydroxybenzaldehyde [periplasm] | several | - | WP_091382796.1 | -
4HBZtex: 4-Hydroxybenzoate transport (extracellular) | 4-Hydroxybenzoate [extracellular space] <-> 4-Hydroxybenzoate [periplasm] | several | - | WP_091382796.1 | -
ADNtex: Adenosine transport via diffusion (extracellular to periplasm) | Adenosine [extracellular space] <-> Adenosine [periplasm] | several | - | - | -
BZALtex: Benzaldehyde transport via diffusion (Extra-organism to periplasm) | Benzaldehyde [periplasm] <-> Benzaldehyde [extracellular space] | several | - | WP_091382796.1 | -
DADNtex: Deoxyadenosine transport via diffusion (extracellular to periplasm) | Deoxyadenosine [extracellular space] <-> Deoxyadenosine [periplasm] | several | - | - | -
DCYTtex: Deoxycytidine transport via diffusion (extracellular to periplasm) | Deoxycytidine [extracellular space] <-> Deoxycytidine [periplasm] | several | - | - | -
GUAtex: Guanine transport via diffusion (extracellular to periplasm) | Guanine [extracellular space] <-> Guanine [periplasm] | several | - | WP_091382796.1 | -
HPAtex: 4-hydroxyphenylacetate transport via diffusion (extracellular to periplasm) | 4-Hydroxyphenylacetate [extracellular space] <-> 4-Hydroxyphenylacetate [periplasm] | several | - | WP_091382051.1 or WP_091383198.1 | -
IBTtex: Isobutyrate transport via diffusion (extracellular to periplasm) | Isobutyrate [extracellular space] <-> Isobutyrate [periplasm] | several | - | WP_091382796.1 | -
PHEMEtiex: Protoheme transport irreversible out via diffusion (periplasm to extracellular) | Protoheme [periplasm] -> Protoheme [extracellular space] | several | - | - | -
TOLtex: Toluene  outer membrane porin transport | Toluene [extracellular space] <-> Toluene [periplasm] | several | - | WP_091382796.1 | -

Genes: WP_091382796.1, WP_091382051.1, WP_091383198.1